D-Amino acid metabolism - Anaerotignum sp. MB30-C6
KEGG pathway anv00470
Organism: Anaerotignum sp. MB30-C6 (Prokaryotes > Bacteria > Clostridia > Anaerotignum)
Projected from a reference pathway through KEGG orthologs, so not all of it need apply to this organism.
Class: Metabolism > Metabolism of other amino acids

Reactions
* L-Histidine <=> D-Histidine (R12313, EC 5.1.1.24). Catalysed by histidine racemase: RBQ60_14505.
* L-Alanine <=> D-Alanine (R00401, EC 5.1.1.1). Catalysed by alanine racemase: alr (RBQ60_10345).
* D-Alanine => D-Alanyl-D-alanine. ATP + 2 D-Alanine <=> ADP + Orthophosphate + D-Alanyl-D-alanine (R01150, EC 6.3.2.4). Catalysed by D-alanine-D-alanine ligase: RBQ60_00355.
* D-Glutamate => UDP-N-acetylmuramoyl-L-alanyl-D-glutamate. ATP + UDP-N-acetylmuramoyl-L-alanine + D-Glutamate <=> ADP + Orthophosphate + UDP-N-acetylmuramoyl-L-alanyl-D-glutamate (R02783, EC 6.3.2.9). Catalysed by UDP-N-acetylmuramoylalanine--D-glutamate ligase: murD (RBQ60_11015).
* L-Glutamate <=> D-Glutamate (R00260, EC 5.1.1.3). Catalysed by glutamate racemase: murI (RBQ60_00360).
* D-Serine <=> Pyruvate. D-Serine <=> Pyruvate + Ammonia (R00221, EC 4.3.1.18). Catalysed by D-serine dehydratase: RBQ60_05960.
* LL-2,6-Diaminoheptanedioate <=> meso-2,6-Diaminoheptanedioate (R02735, EC 5.1.1.7). Catalysed by diaminopimelate epimerase: dapF (RBQ60_02870).
* meso-2,6-Diaminoheptanedioate => L-Lysine. meso-2,6-Diaminoheptanedioate <=> L-Lysine + CO2 (R00451, EC 4.1.1.20). Catalysed by diaminopimelate decarboxylase: RBQ60_05935.
